Organism: Halalkaliarchaeum desulfuricum. Proteins placed by automatic annotation (unreviewed entries).

Sub-pathway: S-adenosyl-L-methionine from L-methionine
Step 1 of 1: methionine adenosyltransferase (EC 2.5.1.6). Genes: metK2 (AArcSl_2759, A0A343TMQ2)
  L-methionine + ATP + H2O = S-adenosyl-L-methionine + phosphate + diphosphate [RHEA:21080]

Pathway: S-adenosyl-L-methionine biosynthesis (amino-acid biosynthesis) in Halalkaliarchaeum desulfuricum.
